guanosine deoxyribonucleotides de novo biosynthesis I

Organism: Elaeis guineensis
Source: OilpalmCyc enzyme list, placed on PMN pathways by enzyme name (computationally predicted pathway/genome database)

Reactions in order:
1. GDP + a reduced thioredoxin => dGDP + an oxidized thioredoxin + H2O (EC 1.17.4.1; GDPREDUCT-RXN)
   enzyme: ribonucleoside-diphosphate reductase, encoded by p5.00_sc00058_p0011, p5.00_sc00152_p0006, p5.00_sc00229_p0011, p5.00_sc00001_p0779, p5.00_sc00043_p0065
2. ATP + dGDP => ADP + dGTP (EC 2.7.4.6; DGDPKIN-RXN)
   no enzyme is linked to this step in the database

Genes (5): p5.00_sc00058_p0011, p5.00_sc00152_p0006, p5.00_sc00229_p0011, p5.00_sc00001_p0779, p5.00_sc00043_p0065

Identifier: PWY-7226
Pathway class: Guanosine Deoxyribonucleotide De Novo Biosynthesis
Part of: superpathway of purine nucleotides de novo biosynthesis I; superpathway of guanosine nucleotides de novo biosynthesis I
Linked pathways: GDP -> guanosine ribonucleotides de novo biosynthesis
Evidence in the reference record: experimental

Summary (from the reference record of this pathway):
Once the ribonucleoside GDP is formed (see guanosine ribonucleotides de novo biosynthesis), it can be reduced to the deoxy form dGDP by the enzyme ribonucleoside diphosphate reductase. This enzyme can only accept ribonucleoside diphosphates, and are inacative with the mono- or triphosphate forms. dGDP is phosphorylated to the DNA precursor dGTP by the broad-substrate range nucleoside diphosphate kinase. This pathway is universal, and is found in archaea, bacteria, plants, fungi and animals.
